Organism: Glycine max
Source: MapMan bin assignment (MapMan store resource 533)

Genes assigned to this bin (3):
- LOC100776858 (vacuolar iron transporter 1)
- LOC100793585 (vacuolar iron transporter 1)
- LOC100814227 (vacuolar iron transporter 1)

MapMan bin: Nutrient uptake > transition metal homeostasis > transport > iron transporter (VIT)
Identifier: 25.4.4.10
Parent bin: Nutrient uptake > transition metal homeostasis > transport
